Cytoskeleton in muscle cells - Eumetopias jubatus (Steller sea lion)
KEGG pathway eju04820
Organism: Eumetopias jubatus (Steller sea lion) (Eukaryotes > Animals > Mammals > Carnivora)
Genes are placed on KEGG's reference pathway by orthology. The organism may not use every step.
Class: Cellular Processes > Cell motility

Genes
* AMPD2 (114207926): AMP deaminase 2 isoform X1 [K01490; EC 3.5.4.6]
* AMPD1 (114208003): LOW QUALITY PROTEIN: AMP deaminase 1 [K01490; EC 3.5.4.6]
* AMPD3 (114219347): AMP deaminase 3 isoform X1 [K01490; EC 3.5.4.6]
* ATP1A3 (114197049): sodium/potassium-transporting ATPase subunit alpha-3 [K01539; EC 7.2.2.13]
* ATP1A2 (114199132): sodium/potassium-transporting ATPase subunit alpha-2 isoform X1 [K01539; EC 7.2.2.13]
* 114199201: sodium/potassium-transporting ATPase subunit alpha-4 [K01539; EC 7.2.2.13]
* ATP1A1 (114208034): sodium/potassium-transporting ATPase subunit alpha-1 isoform X1 [K01539; EC 7.2.2.13]
* ATP1B4 (114197003): protein ATP1B4 isoform X1 [K01540]
* ATP1B3 (114205612): sodium/potassium-transporting ATPase subunit beta-3 [K01540]
* ATP1B1 (114223984): sodium/potassium-transporting ATPase subunit beta-1 [K01540]
* ATP1B2 (114225425): sodium/potassium-transporting ATPase subunit beta-2 [K01540]
* ENO1 (114213179): alpha-enolase [K01689; EC 4.2.1.11]
* ENO2 (114222590): gamma-enolase [K01689; EC 4.2.1.11]
* ENO3 (114225258): beta-enolase isoform X1 [K01689; EC 4.2.1.11]
* FMN2 (114215481): formin 2 [K02184]
* DAAM1 (114206640): disheveled-associated activator of morphogenesis 1 [K04512]
* DAAM2 (114222198): disheveled-associated activator of morphogenesis 2 isoform X1 [K04512]
* COMP (114196420): cartilage oligomeric matrix protein [K04659]
* THBS3 (114198631): thrombospondin-3 [K04659]
* THBS2 (114209289): thrombospondin-2 [K04659]
* THBS4 (114217613): thrombospondin-4 [K04659]
* DCN (114210993): decorin [K04660]
* LAMA1 (114224715): laminin subunit alpha-1 [K05637]
* LAMA2 (114225654): laminin subunit alpha-2 [K05637]
* ACTB (114197483): actin, cytoplasmic 1 [K05692]
* ACTG1 (114216053): actin, cytoplasmic 2 [K05692]
* VCL (114214126): vinculin isoform X1 [K05700]
* FN1 (114215923): fibronectin isoform X1 [K05717]
* ITGB1 (114222402): integrin beta-1 [K05719]
* MYL1 (114215922): myosin light chain 1 [K05738]
* DIAPH1 (114200679): protein diaphanous homolog 1 isoform X1 [K05740]
* DIAPH2 (114207404): diaphanous 2 [K05741]
* DIAPH3 (114211148): diaphanous 3 [K05745]
* TNNC1 (114225049): troponin C, slow skeletal and cardiac muscles [K05865]
* SPTAN1 (114212816): spectrin alpha, non-erythrocytic (fodrin) [K06114]
* SPTBN5 (114201654): spectrin beta, non-erythrocytic 1/4/5 [K06115]
* SPTBN4 (114202468): spectrin beta, non-erythrocytic 1/4/5 [K06115]
* SPTBN1 (114209669): spectrin beta, non-erythrocytic 1/4/5 [K06115]
* COL1A1 (114201157): LOW QUALITY PROTEIN: collagen alpha-1(I) chain [K06236]
* COL1A2 (114220766): collagen alpha-2(I) chain [K06236]
* COL4A1 (114196618): collagen alpha-1(IV) chain isoform X1 [K06237]
* COL4A2 (114196641): collagen alpha-2(IV) chain [K06237]
* COL4A5 (114198341): collagen alpha-5(IV) chain isoform X1 [K06237]
* COL4A6 (114198363): collagen alpha-6(IV) chain-like [K06237]
* COL4A3 (114210819): collagen alpha-3(IV) chain [K06237]
* COL4A4 (114210852): collagen alpha-4(IV) chain [K06237]
* COL6A2 (114201841): collagen alpha-2(VI) chain isoform X1 [K06238]
* COL6A1 (114201844): collagen alpha-1(VI) chain [K06238]
* 114205549: collagen alpha-4(VI) chain-like [K06238]
* COL6A6 (114205584): collagen alpha-6(VI) chain [K06238]
* COL6A5 (114205695): collagen alpha-5(VI) chain [K06238]
* COL6A3 (114210864): collagen alpha-3(VI) chain [K06238]
* AGRN (114213350): agrin [K06254]
* HSPG2 (114199066): LOW QUALITY PROTEIN: basement membrane-specific heparan sulfate proteoglycan core protein [K06255]
* SDC1 (114205777): syndecan-1 isoform X1 [K06257]
* DAG1 (114225051): dystroglycan 1 [K06265]
* TLN2 (114206539): talin-2 [K06271]
* TLN1 (114218273): talin-1 isoform X1 [K06271]
* ZYX (114211766): zyxin [K06273]
* ITGA2B (114200595): integrin alpha-IIb isoform X1 [K06476]
* ITGA1 (114204778): integrin alpha-1 isoform X1 [K06480]
* ITGA2 (114203023): integrin alpha-2-like [K06481]
* 114203024: integrin alpha-2-like [K06481]
* ITGA3 (114201138): integrin alpha-3 [K06482]
* ITGA4 (114223322): integrin alpha-4 isoform X1 [K06483]
* ITGA5 (114225746): integrin alpha-5 [K06484]
* ITGA6 (114225908): integrin alpha-6 isoform X1 [K06485]
* ITGAV (114223458): integrin alpha-V isoform X1 [K06487]
* ITGB3 (114196720): integrin beta-3 [K06493]
* ITGB4 (114216141): integrin beta-4 isoform X1 [K06525]
* ITGA7 (114214976): integrin alpha-7 isoform X1 [K06583]
* ITGA8 (114217308): integrin alpha-8 isoform X1 [K06584]
* ITGA9 (114212231): integrin alpha-9 isoform X1 [K06585]
* ITGA10 (114197320): integrin alpha-10 isoform X1 [K06586]
* ITGA11 (114206512): integrin alpha-11 [K06587]
* ITGB5 (114199406): integrin beta-5 isoform X1 [K06588]
* ITGB6 (114216508): integrin beta-6 [K06589]
* ITGB7 (114225725): integrin beta-7 [K06590]
* 114202732: integrin beta-8 [K06591]
* ITGB8 (114202735): integrin beta-8 [K06591]
* VCAN (114217596): versican core protein isoform X1 [K06793]
* NID1 (114210331): nidogen (entactin) [K06826]
* NID2 (114220536): nidogen (entactin) [K06826]
* DSG2 (114204992): desmoglein 2 [K07597]
* DSC2 (114205039): desmocollin-2 [K07601]
* VIM (114217270): vimentin [K07606]
* DES (114200187): desmin [K07610]
* LMNB1 (114209507): lamin B [K07611]
* LMNB2 (114226171): lamin B [K07611]
* BGN (114201600): biglycan [K08118]
* COL9A3 (114199310): collagen alpha-3(IX) chain [K08131]
* COL9A1 (114204569): collagen alpha-1(IX) chain [K08131]
* COL9A2 (114224260): collagen alpha-2(IX) chain [K08131]
* CAPN3 (114201673): calpain-3 isoform X1 [K08573; EC 3.4.22.54]
* ANK2 (114222688): ankyrin-2 [K09255]
* ANK3 (114224746): ankyrin-3 [K09259]
* TPM3 (114198692): tropomyosin 3 [K09290]
* 114198695: tropomyosin 3 [K09290]
* CSRP2 (114211056): cysteine and glycine-rich protein [K09377]
* CSRP3 (114219991): cysteine and glycine-rich protein [K09377]
* CSRP1 (114221946): cysteine and glycine-rich protein [K09377]
* JUP (114201378): junction plakoglobin [K10056]
* MYL2 (114219061): myosin regulatory light chain 2, ventricular/cardiac muscle isoform [K10351]
* MYH14 (114199540): myosin-14 isoform X1 [K10352]
* MYH9 (114203012): myosin-9 [K10352]
* 114203013: myosin-9 [K10352]
* MYH11 (114219837): myosin-11 isoform X1 [K10352]
* MYH10 (114225383): myosin-10 [K10352]
* ACTA1 (114210233): actin, alpha skeletal muscle [K10354]
* CAPZA1 (114207892): F-actin-capping protein subunit alpha-1 [K10364]
* CAPZA2 (114210622): F-actin-capping protein subunit alpha-2 [K10364]
* 114211392: F-actin-capping protein subunit alpha-1-like [K10364]
* 114211985: LOW QUALITY PROTEIN: F-actin-capping protein subunit alpha-1-like [K10364]
* CAPZA3 (114221720): F-actin-capping protein subunit alpha-3 [K10364]
* CAPZB (114213280): F-actin-capping protein subunit beta isoform X1 [K10365]
* DMD (114199433): dystrophin [K10366]
* DMD (114202143): dystrophin [K10366]
* TMOD4 (114197242): tropomodulin [K10370]
* TMOD3 (114206285): tropomodulin [K10370]
* TMOD2 (114206464): tropomodulin [K10370]
* TMOD1 (114213484): tropomodulin [K10370]
* TNNI1 (114221988): troponin I, slow skeletal muscle [K10371]
* TNNT1 (114202065): troponin T, slow skeletal muscle [K10372]
* TPM1 (114206540): tropomyosin alpha-1 chain isoform X1 [K10373]
* TPM2 (114218229): tropomyosin 2 [K10374]
* TPM4 (114196410): tropomyosin 4 [K10375]
* DSP (114223875): desmoplakin isoform X1 [K10381]
* PLEC (114201042): plectin [K10388]
* TRIM54 (114205840): tripartite motif-containing protein 54 [K10653]
* TRIM55 (114213295): tripartite motif-containing protein 55 [K10654]
* TRIM63 (114217187): E3 ubiquitin-protein ligase TRIM63 isoform X1 [K10655; EC 2.3.2.27]
* TNNC2 (114223181): troponin C, skeletal muscle [K12042]
* TNNI2 (114220447): troponin I, fast skeletal muscle [K12043]
* TNNT2 (114221936): troponin T, cardiac muscle [K12045]
* TNNT3 (114220323): troponin T, fast skeletal muscle [K12046]
* ACTC1 (114221336): actin, alpha cardiac muscle 1 isoform X1 [K12314]
* ACTG2 (114218859): actin, gamma-enteric smooth muscle isoform X1 [K12315]
* MYBPC1 (114222961): myosin-binding protein C, slow-type [K12557]
* MYBPC2 (114199516): myosin-binding protein C, fast-type [K12558]
* SGCD (114211952): delta-sarcoglycan [K12563]
* SGCG (114211625): gamma-sarcoglycan [K12564]
* SGCA (114201171): alpha-sarcoglycan [K12565]
* SGCB (114206618): beta-sarcoglycan [K12566]
* TTN (114223040): LOW QUALITY PROTEIN: titin [K12567; EC 2.7.11.1]
* MYBPC3 (114215179): myosin-binding protein C, cardiac-type [K12568]
* EMD (114201631): emerin [K12569]
* LMNA (114198622): lamin A/C [K12641]
* PKP2 (114216615): plakophilin 2 [K12642]
* MYL3 (114196439): myosin light chain 3 [K12749]
* MYL4 (114196726): myosin light chain 4 [K12750]
* MYL5 (114203793): myosin regulatory light chain 5 [K12753]
* 114203796: myosin regulatory light chain 5 [K12753]
* MYL7 (114202274): myosin regulatory light chain 2, atrial isoform isoform X1 [K12754]
* MYL9 (114220729): myosin regulatory light polypeptide 9 [K12755]
* MYL11 (114214373): myosin regulatory light chain 2, skeletal muscle isoform [K12758]
* ELN (114214399): elastin [K14211]
* FHL1 (114201451): four and a half LIM domains protein 1 isoform X1 [K14365]
* FHL2 (114209862): four and a half LIM domains protein 2 [K14380]
* SDC2 (114216097): syndecan-2 [K16336]
* SDC3 (114216938): syndecan-3 [K16337]
* SDC4 (114223180): syndecan-4 [K16338]
* THBS1 (114221286): thrombospondin-1 [K16857]
* FBLN2 (114207733): fibulin-2 isoform X1 [K17307]
* FBLN1 (114218408): fibulin-1 [K17307]
* OBSCN (114201980): LOW QUALITY PROTEIN: obscurin [K17531; EC 2.7.11.1]
* 114217834: myosin heavy chain 6/7 [K17751]
* MYH7 (114217846): myosin heavy chain 6/7 [K17751]
* NEB (114216478): nebulin [K18267]
* SYNE1 (114209307): nesprin-1 [K19326]
* SYNE2 (114207709): nesprin-2 [K19346]
* SUN1 (114199918): SUN domain-containing protein 1/2 [K19347]
* SUN2 (114218346): SUN domain-containing protein 1/2 [K19347]
* LBR (114215496): lamin-B receptor [K19532; EC 1.3.1.70]
* COL3A1 (114223815): collagen alpha-1(III) chain [K19720]
* COL5A3 (114197727): collagen type V/XI/XXIV/XXVII, alpha [K19721]
* COL5A1 (114201011): collagen type V/XI/XXIV/XXVII, alpha [K19721]
* COL11A1 (114207933): collagen type V/XI/XXIV/XXVII, alpha [K19721]
* COL24A1 (114208371): collagen type V/XI/XXIV/XXVII, alpha [K19721]
* COL27A1 (114212803): collagen type V/XI/XXIV/XXVII, alpha [K19721]
* COL11A2 (114222191): collagen type V/XI/XXIV/XXVII, alpha [K19721]
* COL5A2 (114224085): collagen type V/XI/XXIV/XXVII, alpha [K19721]
* LDB3 (114205310): PDZ and LIM domain protein 5/6/7 [K19867]
* PDLIM7 (114208621): PDZ and LIM domain protein 5/6/7 [K19867]
* PDLIM5 (114220127): PDZ and LIM domain protein 5/6/7 [K19867]
* MYOT (114209622): myotilin [K19875]
* TCAP (114198399): telethonin [K19879]
* ACTN2 (114210270): alpha-actinin-2 isoform X1 [K21073]
* ACTN3 (114220361): alpha-actinin-3 [K21073]
* ANKRD1 (114205426): ankyrin repeat domain-containing protein 1 [K21433]
* ANKRD2 (114205169): ankyrin repeat domain-containing protein 2 [K21434]
* ANKRD23 (114209721): LOW QUALITY PROTEIN: ankyrin repeat domain-containing protein 23 [K21438]
* SYNE3 (114205475): nesprin-3 [K21761]
* MYPN (114214176): myopalladin [K22028]
* LMOD2 (114210575): leiomodin [K22030]
* LMOD3 (114214625): leiomodin [K22030]
* LMOD1 (114221899): leiomodin [K22030]
* SSPN (114216552): sarcospan [K22194]
* FBN3 (114200849): fibrillin 2/3 [K23342]
* FBN2 (114209534): fibrillin 2/3 [K23342]
* PDLIM1 (114205391): PDZ and LIM domain protein 1/2/3/4 [K23353]
* PDLIM3 (114206160): PDZ and LIM domain protein 1/2/3/4 [K23353]
* PDLIM4 (114209589): PDZ and LIM domain protein 1/2/3/4 [K23353]
* PDLIM2 (114217468): PDZ and LIM domain protein 1/2/3/4 [K23353]
* SPTBN2 (114220377): spectrin beta, non-erythrocytic 2 [K23932]
* FMNL1 (114200606): formic-like protein [K23957]
* FMNL2 (114216490): formic-like protein [K23957]
* FMNL3 (114225797): formic-like protein [K23957]
* INF2 (114206515): inverted formin-2 [K23958]
* SNTA1 (114220696): alpha-syntrophin [K24063]
* SNTB1 (114199095): beta-syntrophin [K24064]
* SNTB2 (114202521): beta-syntrophin [K24064]
* SYNPO2 (114196660): synaptopodin-2 [K24066]
* MYH15 (114214737): myosin heavy chain 1/2/3/4/8/13/7B/15 [K24220]
* MYH7B (114220613): myosin heavy chain 1/2/3/4/8/13/7B/15 [K24220]
* MYH13 (114225285): myosin heavy chain 1/2/3/4/8/13/7B/15 [K24220]
* MYH1 (114225319): myosin heavy chain 1/2/3/4/8/13/7B/15 [K24220]
* MYH4 (114225320): myosin heavy chain 1/2/3/4/8/13/7B/15 [K24220]
* MYH8 (114225331): myosin heavy chain 1/2/3/4/8/13/7B/15 [K24220]
* 114225351: myosin heavy chain 1/2/3/4/8/13/7B/15 [K24220]
* 114225355: myosin heavy chain 1/2/3/4/8/13/7B/15 [K24220]
* FHL3 (114217037): four and a half LIM domains protein 3 [K24414]
* NRAP (114223039): nebulin-related-anchoring protein [K24421]
* MYBPHL (114207896): myosin-binding protein H [K24494]
* MYBPH (114221896): myosin-binding protein H [K24494]
* MYOM1 (114200308): myomesin [K24495]
* MYOM2 (114206177): myomesin [K24495]
* MYOM3 (114217075): myomesin [K24495]
* NEBL (114217343): nebulette [K25865]
* DTNA (114205017): dystrobrevin alpha [K26998]
* SGCE (114221068): epsilon-sarcoglycan [K27061]
* SGCZ (114206224): zeta-sarcoglycan [K27062]
* XIRP1 (114212300): xin actin-binding repeat-containing protein [K27381]
* XIRP2 (114225241): xin actin-binding repeat-containing protein [K27381]
* CKM (114197162): creatine kinase M-type isoform X1 [K27382; EC 2.7.3.2]
* FLNC (114210621): filamin-C [K27393]
* TMEM43 (114207601): transmembrane protein 43 [K27488]
